# Socs3
Organism: Mus musculus (translated from human by orthology)
Evidence: text mining, prediction, high-throughput screens or automatic expansion of pathway diagrams; not curated as such by hand
Identifier: O35718
Protein name: Suppressor of cytokine signaling 3

Text-mined or predicted regulation:
Signalling regulators without a cited paper, each acts on Socs3: Src [Li2012]
Cebpb (CCAAT/enhancer-binding protein beta) induces transcription of Socs3 [ExTRI, GEREDB; PMID 14576184, 18195020, 19423709, 21292824]
Sp1 induces transcription of Socs3 [ExTRI, ReMap, DoRothEA confidence D; PMID 15554904, 17636039, 18571793, 22311708]
Spi1 (Transcription factor PU.1) induces transcription of Socs3 [ARACNe-GTEx, ExTRI, PAZAR, DoRothEA confidence D; PMID 11682619, 18489773, 22943202]
Cebpg (CCAAT/enhancer-binding protein gamma) induces transcription of Socs3 [ExTRI; PMID 18195020, 22113278]
Apex1 (DNA repair nuclease/redox regulator APEX1) induces transcription of Socs3 [ExTRI; PMID 20032196]
Ar (Androgen receptor) induces transcription of Socs3 [GEREDB; PMID 18703637]
Atf2 (Cyclic AMP-dependent transcription factor ATF-2) induces transcription of Socs3 [GEREDB; PMID 19422799]
Dnmt1 (DNA (cytosine-5)-methyltransferase 1) induces transcription of Socs3 [ExTRI; PMID 15554904]
Gfi1 induces transcription of Socs3 [ExTRI; PMID 17375192]
Hnf1b (Hepatocyte nuclear factor 1-beta) induces transcription of Socs3 [ExTRI; PMID 18077349]
Hsf1 (Heat shock factor protein 1) induces transcription of Socs3 [ExTRI; PMID 16706108]
Mtf1 (Metal regulatory transcription factor 1) induces transcription of Socs3 [ExTRI; PMID 23026491]
Plagl1 induces transcription of Socs3 [ExTRI; PMID 23630160]
Ssrp1 (FACT complex subunit SSRP1) induces transcription of Socs3 [ExTRI; PMID 12783879]
Tbx21 (T-box transcription factor TBX21) induces transcription of Socs3 [ExTRI; PMID 21518797]
Zfp42 induces transcription of Socs3 [ExTRI; PMID 18237746]
Transcription factors without a cited paper, each regulates transcription of Socs3: Ctcf [HOCOMOCO, JASPAR, PAZAR, DoRothEA confidence C]; E2f1 [ENCODE-proximal]; E2f7, Foxp2, Maz, Smad4 [ReMap, DoRothEA confidence D]; Egr1 [ARACNe-GTEx, PAZAR, DoRothEA confidence D]; Ets1, Foxa1, Foxp1, Gata3, Hnf4a, Mitf, Prdm14, Tfap2c, Znf263 [PAZAR, DoRothEA confidence D]
Phosphorylation at Tyr204 by Jak1 [REACH; PMID 25682267]
Phosphorylation at Tyr221 by Jak1 [REACH; PMID 25682267]; Src [Li2012]